A KEGG organism pathway
Organism: Bos javanicus (banteng) (Eukaryotes > Animals > Mammals > Artiodactyla)
Projected from a reference pathway through KEGG orthologs, so not all of it need apply to this organism.
Only part of this genome's gene assignments is listed here.

Interactions and regulation (reference wiring, genes placed by orthology)
Key: -> activation, -| inhibition, => induced expression, =| repressed expression, --- binding, -+- dissociation, ..> indirect effect, -/- lost interaction, ... state change.
L-Noradrenaline -> ADRB1; ADRA1B/ADRA1D
ADRB1 -> GNAS/133259478 [GNAS]
GNAS/133259478 [GNAS] -> ADCY1 group (ADCY1, ADCY2, ADCY3, ADCY4, ADCY5, ADCY6, ADCY7, ADCY8, ADCY9)
ADCY1 group -> 3',5'-Cyclic AMP
3',5'-Cyclic AMP -> PRKACB/PRKACA
PRKACB/PRKACA ..> VAMP2
ADRA1B/ADRA1D -> 133252724 [GNAQ]
133252724 [GNAQ] -> PLCB3 group (PLCB3, PLCB2, PLCB1, PLCB4)
PLCB3 group -> Diacylglycerol; D-myo-Inositol 1,4,5-trisphosphate
Diacylglycerol -> PRKCA/PRKCB/PRKCG
D-myo-Inositol 1,4,5-trisphosphate -> ITPR1/ITPR2
Acetylcholine -> CHRM3
CHRM3 -> 133252724 [GNAQ]
Calcium cation -> 133233461 [CALM]
Calcium cation ..> KCNMA1
133233461 [CALM] -> NOS1
NOS1 -> Nitric oxide
Nitric oxide -> GUCY1A1/GUCY1A2/GUCY1B1
GUCY1A1/GUCY1A2/GUCY1B1 -> 3',5'-Cyclic GMP
3',5'-Cyclic GMP -> PRKG1/PRKG2
PRKG1/PRKG2 -> BST1
BST1 -> Cyclic ADP-ribose
Cyclic ADP-ribose -> RYR3

Genes
ATP1B1 (133227712): sodium/potassium-transporting ATPase subunit beta [K01540]
ATP1B2 (133231395): sodium/potassium-transporting ATPase subunit beta [K01540]
ATP1B4 (133242437): sodium/potassium-transporting ATPase subunit beta [K01540]
ATP1B3 (133249407): sodium/potassium-transporting ATPase subunit beta [K01540]
133233461: calmodulin-alpha-like [K02183]
PRKCA (133232989): classical protein kinase C alpha type [K02677; EC 2.7.11.13]
CHRM3 (133240344): muscarinic acetylcholine receptor M3 [K04131]
ADRA1B (133251578): adrenergic receptor alpha-1B [K04136]
ADRA1D (133259317): adrenergic receptor alpha-1D [K04137]
ADRB1 (133239428): adrenergic receptor beta-1 [K04141]
PRKACB (133244383): protein kinase A [K04345; EC 2.7.11.11]
PRKACA (133250541): protein kinase A [K04345; EC 2.7.11.11]
GNAS (133259475): guanine nucleotide-binding protein G(s) subunit alpha [K04632]
133259478: guanine nucleotide-binding protein G(s) subunit alpha [K04632]
133252724: guanine nucleotide-binding protein G(q) subunit alpha [K04634]
KCNMA1 (133240496): potassium large conductance calcium-activated channel subfamily M alpha member 1 [K04936]
ITPR1 (133235182): inositol 1,4,5-triphosphate receptor type 1 [K04958]
ITPR2 (133247993): inositol 1,4,5-triphosphate receptor type 2 [K04959]
RYR3 (133256003): ryanodine receptor 3 [K04963]
SLC9A1 (133232457): solute carrier family 9 (sodium/hydrogen exchanger), member 1 [K05742]
ATP2B4 (133227453): P-type Ca2+ transporter type 2B [K05850; EC 7.2.2.10]
ATP2B2 (133235510): P-type Ca2+ transporter type 2B [K05850; EC 7.2.2.10]
ATP2B3 (133242783): P-type Ca2+ transporter type 2B [K05850; EC 7.2.2.10]
ATP2B1 (133247204): P-type Ca2+ transporter type 2B [K05850; EC 7.2.2.10]
PLCB3 (133241372): phosphatidylinositol phospholipase C, beta [K05858; EC 3.1.4.11]
PLCB2 (133256051): phosphatidylinositol phospholipase C, beta [K05858; EC 3.1.4.11]
PLCB1 (133258896): phosphatidylinositol phospholipase C, beta [K05858; EC 3.1.4.11]
PLCB4 (133258898): phosphatidylinositol phospholipase C, beta [K05858; EC 3.1.4.11]
PRKG1 (133239114): cGMP-dependent protein kinase 1 [K07376; EC 2.7.11.12]
ADCY1 (133246280): adenylate cyclase 1 [K08041; EC 4.6.1.1]
ADCY2 (133233764): adenylate cyclase 2 [K08042; EC 4.6.1.1]
ADCY3 (133257352): adenylate cyclase 3 [K08043; EC 4.6.1.1]
ADCY4 (133255752): adenylate cyclase 4 [K08044; EC 4.6.1.1]
ADCY5 (133241582): adenylate cyclase 5 [K08045; EC 4.6.1.1]
ADCY6 (133247454): adenylate cyclase 6 [K08046; EC 4.6.1.1]
ADCY7 (133230152): adenylate cyclase 7 [K08047; EC 4.6.1.1]
ADCY8 (133260332): adenylate cyclase 8 [K08048; EC 4.6.1.1]
ADCY9 (133238190): adenylate cyclase 9 [K08049; EC 4.6.1.1]
SLC12A2 (133250980): solute carrier family 12 (sodium/potassium/chloride transporter), member 2 [K10951]
GUCY1A1 (133228685): guanylate cyclase soluble subunit alpha [K12318; EC 4.6.1.2]
GUCY1A2 (133261687): guanylate cyclase soluble subunit alpha [K12318; EC 4.6.1.2]
GUCY1B1 (133228683): guanylate cyclase soluble subunit beta [K12319; EC 4.6.1.2]
NOS1 (133228866): nitric-oxide synthase, brain [K13240; EC 1.14.13.39]
VAMP2 (133231415): vesicle-associated membrane protein 2 [K13504]
133259213: cystatin-C [K13899]
BST1 (133249878): ADP-ribosyl cyclase 2 [K18152; EC 3.2.2.6, 2.4.99.20]
PRKG2 (133249768): cGMP-dependent protein kinase 2 [K19477; EC 2.7.11.12]
PRKCB (133238399): classical protein kinase C beta type [K19662; EC 2.7.11.13]
PRKCG (133231035): classical protein kinase C gamma type [K19663; EC 2.7.11.13]

The pathway described above: Salivary secretion - Bos javanicus (banteng)
KEGG pathway bjv04970
Class: Organismal Systems > Digestive system
